Murein Biosynthesis in Marinobacter daepoensis DSM 16072
Subsystem of EMBL GEMs Marinobacter daepoensis DSM 16072, a genome-scale metabolic model of Marinobacter daepoensis DSM 16072. It holds 12 reactions and 8 genes.
The model file names no subsystems; reactions are grouped by the subsystem or pathway that their identifiers have in BiGG, VMH, KEGG or MetaCyc, so a group may be only a fragment of its pathway.

1. Murein D,D-carboxypeptidase (murein5p3p) (periplasm) (MDDCP5pp), EC 3.4.16.4
   H2O + Two linked disacharide pentapeptide and tripeptide murein units (uncrosslinked, middle of chain) -> D-Alanine + Two linked disacharide tetrapeptide and tripeptide murein units (uncrosslinked, middle of chain)  (periplasm)
   Genes: WP_029652995.1 or WP_029653165.1

2. Murein polymerizing transglycosylase (MPTG)
   2 Undecaprenyl-diphospho-N-acetylmuramoyl-(N-acetylglucosamine)-L-ala-D-glu-meso-2,6-diaminopimeloyl-D-ala-D-ala [cytosol] -> 2 H+ [cytosol] + 2 Undecaprenyl diphosphate [cytosol] + Two linked disacharide pentapeptide murein units (uncrosslinked, middle of chain) [periplasm]
   Genes: WP_029654492.1 or WP_029655252.1 or (WP_029654492.1 and WP_084694267.1) or (WP_029655252.1 and WP_084694267.1)

3. Murein crosslinking transpeptidase 1A:(A2pm->D-ala) (periplasm) (MCTP1App)
   Two linked disacharide pentapeptide murein units (uncrosslinked, middle of chain) -> D-Alanine + Two disacharide linked murein units, pentapeptide crosslinked tetrapeptide (A2pm->D-ala) (middle of chain)  (periplasm)
   Genes: WP_029652947.1 or WP_029652992.1 or WP_029654492.1 or WP_029655252.1

4. Murein D,D-carboxypeptidase (murein5px4p) (periplasm) (MDDCP1pp), EC 3.4.16.4
   H2O + Two disacharide linked murein units, pentapeptide crosslinked tetrapeptide (A2pm->D-ala) (middle of chain) -> D-Alanine + Two disacharide linked murein units, tetrapeptide corsslinked tetrapeptide (A2pm->D-ala) (middle of chain)  (periplasm)
   Genes: WP_029652995.1 or WP_029653165.1

5. Murein L,D-carboxypeptidase (murein5px4p) (periplasm) (MLDCP1App), EC 3.4.17.13
   H2O + Two disacharide linked murein units, pentapeptide crosslinked tetrapeptide (A2pm->D-ala) (middle of chain) -> D-Alanyl-D-alanine + Two disacharide linked murein units, tripeptide crosslinked tetrapeptide (A2pm->D-ala) (middle of chain)  (periplasm)

6. Murein crosslinking transpeptidase 1B:(A2pm->A2pm) (periplasm) (MCTP1Bpp)
   Two linked disacharide pentapeptide murein units (uncrosslinked, middle of chain) -> D-Alanyl-D-alanine + Two disacharide linked murein units, pentapeptide corsslinked tripeptide (A2pm->A2pm) (middle of chain)  (periplasm)
   Genes: WP_029654492.1 or WP_029655252.1

7. Murein L,D-carboxypeptidase (murein5px3p) (periplasm) (MLDCP3App), EC 3.4.17.13
   H2O + Two disacharide linked murein units, pentapeptide corsslinked tripeptide (A2pm->A2pm) (middle of chain) -> D-Alanyl-D-alanine + Two disacharide linked murein units, tripeptide crosslinked tripeptide (A2pm->A2pm) (middle of chain)  (periplasm)

8. Murein D,D-carboxypeptidase (murein5p5p) (periplasm) (MDDCP3pp), EC 3.4.16.4
   H2O + Two linked disacharide pentapeptide murein units (uncrosslinked, middle of chain) -> D-Alanine + Two linked disacharide pentapeptide and tetrapeptide murein units (uncrosslinked, middle of chain)  (periplasm)
   Genes: WP_029652995.1 or WP_029653165.1

9. Murein D,D-carboxypeptidase (murein5p4p) (periplasm) (MDDCP4pp), EC 3.4.16.4
   H2O + Two linked disacharide pentapeptide and tetrapeptide murein units (uncrosslinked, middle of chain) -> D-Alanine + Two linked disacharide tetrapeptide murein units (uncrosslinked, middle of chain)  (periplasm)
   Genes: WP_029652995.1 or WP_029653165.1

10. Murein polymerizing transglycosylase 2 (three linked units) (MPTG2)
   Undecaprenyl-diphospho-N-acetylmuramoyl-(N-acetylglucosamine)-L-ala-D-glu-meso-2,6-diaminopimeloyl-D-ala-D-ala [cytosol] + Two linked disacharide pentapeptide murein units (uncrosslinked, middle of chain) [periplasm] -> H+ [cytosol] + Undecaprenyl diphosphate [cytosol] + Three linked disacharide pentapeptide murein units (uncrosslinked, middle of chain) [periplasm]
   Genes: WP_029652660.1 or WP_029654492.1 or WP_029655252.1 or (WP_029654492.1 and WP_084694267.1) or (WP_029655252.1 and WP_084694267.1)

11. Murein crosslinking transpeptidase 1A:(A2pm->D-ala) (periplasm) (MCTP2App)
   Three linked disacharide pentapeptide murein units (uncrosslinked, middle of chain) -> 2 D-Alanine + Three disacharide linked murein units (pentapeptide crosslinked tetrapeptide (A2pm->D-ala) tetrapeptide corsslinked tetrapeptide (A2pm->D-ala)) (middle of chain)  (periplasm)
   Genes: WP_029652947.1 or WP_029652992.1 or WP_029654492.1 or WP_029655252.1

12. Murein D,D-carboxypeptidase (murein5px4px4p) (periplasm) (MDDCP2pp), EC 3.4.16.4
   H2O + Three disacharide linked murein units (pentapeptide crosslinked tetrapeptide (A2pm->D-ala) tetrapeptide corsslinked tetrapeptide (A2pm->D-ala)) (middle of chain) -> D-Alanine + Three disacharide linked murein units (tetrapeptide crosslinked tetrapeptide (A2pm->D-ala) & tetrapeptide corsslinked tetrapeptide (A2pm->D-ala)) (middle of chain)  (periplasm)
   Genes: WP_029652995.1 or WP_029653165.1